D-Amino acid metabolism - Polymorphospora rubra
KEGG pathway pry00470
Organism: Polymorphospora rubra (Prokaryotes > Bacteria > Actinomycetota > Polymorphospora)
Derived from the reference map by orthology, which does not show that the pathway is active here.
Class: Metabolism > Metabolism of other amino acids

Hydroxyproline degradation, trans-4-hydroxy-L-proline => 2-oxoglutarate (module M00948, partly present)
1) Hydroxyproline <=> cis-4-Hydroxy-D-proline. Reaction R03296. No gene is listed for this step.
2) cis-4-Hydroxy-D-proline => 1-Pyrroline-4-hydroxy-2-carboxylate. cis-4-Hydroxy-D-proline + Acceptor <=> 1-Pyrroline-4-hydroxy-2-carboxylate + Reduced acceptor (R11428, EC 1.5.99.-). Catalysed by D-hydroxyproline dehydrogenase subunit alpha: Prubr_70610.
3) 1-Pyrroline-4-hydroxy-2-carboxylate => 2,5-Dioxopentanoate. 1-Pyrroline-4-hydroxy-2-carboxylate + H2O <=> 2,5-Dioxopentanoate + Ammonia (R02280, EC 3.5.4.22). Catalysed by 1-pyrroline-4-hydroxy-2-carboxylate deaminase: dapA_1 (Prubr_07370), Prubr_70630.
4) 2,5-Dioxopentanoate => 2-Oxoglutarate. 2,5-Dioxopentanoate + NADP+ + H2O <=> 2-Oxoglutarate + NADPH + H+ (R00264, EC 1.2.1.26). Catalysed by 2,5-dioxopentanoate dehydrogenase: Prubr_17560.

Further reactions
* cis-4-Hydroxy-D-proline => 1-Pyrroline-4-hydroxy-2-carboxylate. cis-4-Hydroxy-D-proline + Oxygen <=> 1-Pyrroline-4-hydroxy-2-carboxylate + Hydrogen peroxide (R04221, EC 1.4.3.3). Catalysed by D-amino-acid oxidase: Prubr_00970.
* D-Ornithine => 5-Amino-2-oxopentanoic acid. D-Ornithine + H2O + Oxygen <=> 5-Amino-2-oxopentanoic acid + Ammonia + Hydrogen peroxide (R02457, EC 1.4.3.3). Catalysed by D-amino-acid oxidase: Prubr_00970.
* D-Arginine => 5-Guanidino-2-oxopentanoate. D-Arginine + H2O + Oxygen <=> 5-Guanidino-2-oxopentanoate + Ammonia + Hydrogen peroxide (R02923, EC 1.4.3.3). Catalysed by D-amino-acid oxidase: Prubr_00970.
* L-Arginine <=> D-Arginine (R00567, EC 5.1.1.10). Catalysed by amino-acid racemase: Prubr_71500.
* L-Alanine <=> D-Alanine (R00401, EC 5.1.1.1). Catalysed by alanine racemase: alr (Prubr_15380).
* D-Alanine => D-Alanyl-D-alanine. ATP + 2 D-Alanine <=> ADP + Orthophosphate + D-Alanyl-D-alanine (R01150, EC 6.3.2.4). Catalysed by D-alanine-D-alanine ligase: ddlA_1 (Prubr_25030), ddlA_2 (Prubr_39530).
* L-Glutamine <=> D-Glutamine (R00579, EC 5.1.1.10). Catalysed by amino-acid racemase: Prubr_71500.
* D-Glutamine => D-Glutamate. D-Glutamine + H2O <=> D-Glutamate + Ammonia (R01579, EC 3.5.1.2). Catalysed by phosphoribosylformylglycinamidine synthase subunit PurQ / glutaminase: purL_2 (Prubr_23380).
* N-Acetyl-D-glutamate <=> N-Acetyl-L-glutamate (R13097, EC 5.1.1.25). Catalysed by L-Ala-D/L-Glu epimerase / N-acetyl-D-glutamate racemase: ykfB (Prubr_02770).
* L-Serine <=> D-Serine (R00589, EC 5.1.1.10). Catalysed by amino-acid racemase: Prubr_71500.
* L-Ornithine <=> D-Ornithine (R00672, EC 5.1.1.10). Catalysed by amino-acid racemase: Prubr_71500.
* L-Cysteine <=> D-Cysteine (R00903, EC 5.1.1.10). Catalysed by amino-acid racemase: Prubr_71500.
* L-Proline <=> D-Proline (R01255, EC 5.1.1.4). Catalysed by proline racemase: Prubr_70640.
* D-Proline => 1-Pyrroline-2-carboxylate. D-Proline + Oxygen <=> 1-Pyrroline-2-carboxylate + Hydrogen peroxide (R02894, EC 1.4.3.3). Catalysed by D-amino-acid oxidase: Prubr_00970.
* LL-2,6-Diaminoheptanedioate <=> meso-2,6-Diaminoheptanedioate (R02735, EC 5.1.1.7). Catalysed by diaminopimelate epimerase: dapF (Prubr_41460).
* meso-2,6-Diaminoheptanedioate => L-Lysine. meso-2,6-Diaminoheptanedioate <=> L-Lysine + CO2 (R00451, EC 4.1.1.20). Catalysed by diaminopimelate decarboxylase: lysA_1 (Prubr_37370), lysA_2 (Prubr_44610), lysA_3 (Prubr_52610).
* L-Lysine <=> D-Lysine (R00460, EC 5.1.1.10). Catalysed by amino-acid racemase: Prubr_71500.
* D-Lysine <=> (2R,5S)-2,5-Diaminohexanoate (R02852, EC 5.4.3.3). Catalysed by beta-lysine 5,6-aminomutase alpha subunit: Prubr_60570.

Compounds on the reference map, across all species
Pyruvate; L-Glutamate; 2-Oxoglutarate; Oxaloacetate; Glycine; L-Alanine; L-Lysine; L-Aspartate; L-Arginine; L-Glutamine; L-Serine; L-Methionine; L-Ornithine; L-Phenylalanine; Acetaldehyde; L-Cysteine; D-Alanine; Putrescine; L-Histidine; L-Proline; Phenylpyruvate; L-Threonine; D-Glutamate; D-Aspartate; 5-Aminopentanoate; 2,5-Dioxopentanoate; D-Ornithine; N-Acetyl-L-glutamate; LL-2,6-Diaminoheptanedioate; meso-2,6-Diaminoheptanedioate; UDP-N-acetylmuramoyl-L-alanyl-D-glutamate; D-Lysine; D-Serine; D-Proline; D-Arginine; D-Cysteine; D-Glutamine; D-Threonine; D-Methionine; D-Alanyl-D-alanine; 5-Amino-2-oxopentanoic acid; Hydroxyproline; 4-Methylthio-2-oxobutanoic acid; Bacitracin; Cadaverine; D-Lombricine; 5-Oxo-D-proline; D-Phenylalanine; N-Phospho-D-lombricine; 6-Amino-2-oxohexanoate; 2-Amino-4-oxopentanoic acid; cis-4-Hydroxy-D-proline; 1-Pyrroline-2-carboxylate; 5-Guanidino-2-oxopentanoate; 5-D-Glutamyl-D-glutamyl-peptide; (2R,4S)-2,4-Diaminopentanoate; O-D-Alanyl-poly(ribitol phosphate); 1-Pyrroline-4-hydroxy-2-carboxylate; D-Alanyl-alanyl-poly(glycerolphosphate); (2R,5S)-2,5-Diaminohexanoate; N-Acetyl-D-phenylalanine; 2-Amino-5-oxohexanoate; Linatine; 2-Oxo-4-hydroxy-5-aminovalerate; Pyrrole-2-carboxylate; D-Histidine; Staphylopine; (2S)-2-Amino-4-{[(1R)-1-carboxy-2-(1H-imidazol-4-yl)ethyl]amino}butanoate; N-Acetyl-D-glutamate

Related pathways
* Glycolysis / Gluconeogenesis; Citrate cycle (TCA cycle); Alanine, aspartate and glutamate metabolism; Glycine, serine and threonine metabolism; Cysteine and methionine metabolism; Lysine biosynthesis; Lysine degradation; Arginine and proline metabolism; Histidine metabolism; Phenylalanine metabolism; Peptidoglycan biosynthesis; Pyruvate metabolism
